Gluconeogenesis in Hippolais icterina

Class: Carbohydrate biosynthesis. Proteins placed by automatic annotation (unreviewed entries).

Member: phosphoenolpyruvate carboxykinase (GTP) (EC 4.1.1.32). Genes: Pck1 (HIPICT_R10874, A0A7L2M9C8)
  oxaloacetate + GTP = phosphoenolpyruvate + GDP + CO2 [RHEA:10388]
  L-seryl-[protein] + GTP = O-phospho-L-seryl-[protein] + GDP + H(+) [RHEA:64020]
Member: fructose-bisphosphatase (EC 3.1.3.11). Genes: Fbp1 (HIPICT_R04057, A0A7L2LWR7), Fbp2 (HIPICT_R04058, A0A7L2LXR5)
  beta-D-fructose 1,6-bisphosphate + H2O = beta-D-fructose 6-phosphate + phosphate [RHEA:11064]
Member: glucose-6-phosphatase (EC 3.1.3.9). Genes: G6pc (HIPICT_R03165, A0A7L2LRV1), G6pc2 (HIPICT_R07432, A0A7L2LXZ6)
  D-glucose 6-phosphate + H2O = D-glucose + phosphate [RHEA:16689]
Member: triose-phosphate isomerase (EC 5.3.1.1); methylglyoxal synthase (EC 4.2.3.3). Genes: Tpi1 (HIPICT_R13135, A0A7L2LJ64)
  D-glyceraldehyde 3-phosphate = dihydroxyacetone phosphate [RHEA:18585]
  dihydroxyacetone phosphate = methylglyoxal + phosphate [RHEA:17937]
